A KEGG organism pathway
Organism: Wolffia australiana (Eukaryotes > Plants > Monocots > Alismatales)
The steps and any description are KEGG's general ones. This genome's genes are matched to them by orthology.
Only part of this genome's gene assignments is listed here.

## Interactions and regulation (reference wiring, genes placed by orthology)
  ARA6/LOC144702631/LOC144715095 binds VPS34.

## Genes
  VPS34 (144703168): phosphatidylinositol 3-kinase [K00914; EC 2.7.1.137]
  LOC144712859 (144712859): V-type H+-transporting ATPase subunit H [K02144]
  LOC144712970 (144712970): V-type H+-transporting ATPase subunit H [K02144]
  LOC144700556 (144700556): V-type H+-transporting ATPase subunit d [K02146]
  LOC144703433 (144703433): V-type H+-transporting ATPase subunit B [K02147]
  LOC144703358 (144703358): V-type H+-transporting ATPase subunit E [K02150]
  LOC144707758 (144707758): V-type H+-transporting ATPase subunit E [K02150]
  VHA-A1 (144715541): V-type H+-transporting ATPase subunit a [K02154]
  LOC144716605 (144716605): V-type H+-transporting ATPase subunit a [K02154]
  LOC144701667 (144701667): V-type H+-transporting ATPase 21kDa proteolipid subunit [K03661]
  LOC144700226 (144700226): tubulin beta [K07375]
  LOC144707182 (144707182): tubulin beta [K07375]
  LOC144710018 (144710018): tubulin beta [K07375]
  LOC144715408 (144715408): tubulin beta [K07375]
  LOC144715620 (144715620): tubulin beta [K07375]
  LOC144702631 (144702631): Ras-related protein Rab-5A [K07887]
  ARA6 (144709990): Ras-related protein Rab-5A [K07887]
  LOC144715095 (144715095): Ras-related protein Rab-5A [K07887]
  APG5 (144717026): autophagy-related protein 5 [K08339]
  LOC144706516 (144706516): GABA(A) receptor-associated protein [K08341]
  ATG8F (144710394): GABA(A) receptor-associated protein [K08341]
  ATG3 (144710427): ubiquitin-like-conjugating enzyme ATG3 [K08343]
  VAMP714 (144705412): vesicle-associated membrane protein 7 [K08515]
  VAMP727 (144706077): vesicle-associated membrane protein 7 [K08515]
  LOC144708470 (144708470): vesicle-associated membrane protein 7 [K08515]
  LOC144714803 (144714803): vesicle-associated membrane protein 7 [K08515]
  LOC144705938 (144705938): protein transport protein SEC61 subunit beta [K09481]
  LOC144711374 (144711374): protein transport protein SEC61 subunit beta [K09481]
  LOC144711494 (144711494): protein transport protein SEC61 subunit alpha [K10956]
  LOC144706528 (144706528): Rab5 GDP/GTP exchange factor [K20131]
  VPS11 (144706728): vacuolar protein sorting-associated protein 11 [K20179]
  VCL1 (144709383): vacuolar protein sorting-associated protein 16 [K20180]
  LOC144707564 (144707564): vacuolar protein sorting-associated protein 18 [K20181]
  ATVPS33 (144700082): vacuolar protein sorting-associated protein 33A [K20182]
  EMB2754 (144705216): Vam6/Vps39-like protein vacuolar protein sorting-associated protein 39 [K20183]
  VPS41 (144717073): vacuolar protein sorting-associated protein 41 [K20184]
  LOC144701486 (144701486): vacuolar fusion protein MON1 [K20195]
  LOC144713769 (144713769): vacuolar fusion protein CCZ1, animal type [K27045]

This pathway is Phagosome - Wolffia australiana.
KEGG pathway wau04145
Class: Cellular Processes > Transport and catabolism
